# Selenocompound metabolism - Candidatus Campylobacter infans
KEGG pathway cinf00450
Organism: Candidatus Campylobacter infans (Prokaryotes > Bacteria > Campylobacterota > Campylobacter)
Genes are placed on KEGG's reference pathway by orthology. The organism may not use every step.
Class: Metabolism > Metabolism of other amino acids

[Reactions]
Hydrogen selenide => Selenophosphoric acid. ATP + Hydrogen selenide + H2O <=> AMP + Selenophosphoric acid + Orthophosphate (R03595, EC 2.7.9.3). Catalysed by selenide, water dikinase: selD (CINF_0658).
L-Seryl-tRNA(Sec) + Selenophosphoric acid => L-Selenocysteinyl-tRNA(Sec). L-Seryl-tRNA(Sec) + Selenophosphoric acid <=> L-Selenocysteinyl-tRNA(Sec) + Orthophosphate (R08219, EC 2.9.1.1). Catalysed by L-seryl-tRNA(Ser) seleniumtransferase: selA (CINF_0440).
Selenate => Adenylyl selenate. ATP + Selenate <=> Diphosphate + Adenylyl selenate (R04929, EC 2.7.7.4). Catalysed by sulfate adenylyltransferase: sat (CINF_1084).
Selenohomocysteine => L-Selenomethionine. Selenohomocysteine + 5-Methyltetrahydropteroyltri-L-glutamate <=> L-Selenomethionine + Tetrahydropteroyltri-L-glutamate (R09365, EC 2.1.1.14). Catalysed by 5-methyltetrahydropteroyltriglutamate--homocysteine methyltransferase: metE (CINF_0797).
L-Selenomethionine => Selenomethionyl-tRNA(Met). ATP + L-Selenomethionine + tRNA(Met) <=> AMP + Diphosphate + Selenomethionyl-tRNA(Met) (R04773, EC 6.1.1.10). Catalysed by methionyl-tRNA synthetase: metS (CINF_0951).
Selenite => Hydrogen selenide. Hydrogen selenide + 3 NADP+ + 3 H2O <=> Selenite + 3 NADPH + 5 H+ (R03596, EC 1.8.1.9). Catalysed by thioredoxin reductase (NADPH): CINF_0686, trxB (CINF_1473).
Methylselenic acid => Methaneselenol. 2 NADPH + 2 H+ + Methylselenic acid <=> 2 NADP+ + 2 H2O + Methaneselenol (R09372, EC 1.8.1.9). Catalysed by thioredoxin reductase (NADPH): CINF_0686, trxB.
